# Tryptophan metabolism - Nasibacterium caprae ZY210820
KEGG pathway ncap00380
Organism: Nasibacterium caprae ZY210820
Genes are placed on KEGG's reference pathway by orthology. The organism may not use every step.
Only part of this genome's gene assignments is listed here.
Class: Metabolism > Amino acid metabolism

[Reactions]
  2-Oxoadipate => Glutaryl-CoA. 2-Oxoadipate + CoA + NAD+ <=> Glutaryl-CoA + CO2 + NADH + H+ (R01933, EC 1.2.1.-). Catalysed by dihydrolipoyl dehydrogenase: lpdA (LU301_03350).
